# RNA biosynthesis > RNA polymerase II-dependent transcription > transcription co-activation > MEDIATOR complex > middle module > component MED9

Organism: Saccharum spontaneum
Source: MapMan bin assignment (PLAZA 5.0)

Genes assigned to this bin (3):
- Sspon.05G0000830-1A
- Sspon.05G0000830-1P
- Sspon.05G0000830-2B

Identifier: 15.3.4.4.2.3
Parent bin: RNA biosynthesis > RNA polymerase II-dependent transcription > transcription co-activation > MEDIATOR complex > middle module
